Organism: Onychostoma macrolepis. Proteins placed by automatic annotation (unreviewed entries).

Member: very-long-chain 3-oxoacyl-CoA synthase (EC 2.3.1.199). Genes: ELOVL2 (G5714_023620, A0A7J6BLR2)
  a very-long-chain acyl-CoA + malonyl-CoA + H(+) = a very-long-chain 3-oxoacyl-CoA + CO2 + CoA [RHEA:32727]
Other members. Genes: G5714_023897 (A0A7J6BI61)

Pathway: polyunsaturated fatty acid biosynthesis (lipid metabolism) in Onychostoma macrolepis.
